Bile acid biosynthesis in Theropithecus gelada

Class: Lipid metabolism. Proteins placed by automatic annotation (unreviewed entries).

Member: cholesterol 7alpha-monooxygenase (EC 1.14.14.23). Genes: LOC112630469 (A0A8D2FJ20)
  cholesterol + reduced [NADPH--hemoprotein reductase] + O2 = 7alpha-hydroxycholesterol + oxidized [NADPH--hemoprotein reductase] + H2O + H(+) [RHEA:21812]
